Gluconeogenesis in Salibacter halophilus

Class: Carbohydrate biosynthesis. Proteins placed by automatic annotation (unreviewed entries).

Member: triose-phosphate isomerase (EC 5.3.1.1). Genes: tpiA (F3059_07060, A0A6N6M7F6)
  D-glyceraldehyde 3-phosphate = dihydroxyacetone phosphate [RHEA:18585]
Member: phosphoenolpyruvate carboxykinase (ATP) (EC 4.1.1.49). Genes: pckA (F3059_07340, A0A6N6M7B3)
  oxaloacetate + ATP = phosphoenolpyruvate + ADP + CO2 [RHEA:18617]
